Regulon: Seita.7G081300 targets (part 3 of 3)
Species: Setaria italica
Database: PlantRegMap
Method: promoter scan with the factor's binding motif, no further support

Genes with the motif in their promoter, continued:
Seita.3G009400, Seita.3G318000, Seita.8G198500, Seita.5G282400, Seita.3G024700, Seita.7G089400, Seita.3G365800, Seita.2G102700, Seita.6G036900, Seita.2G200700, Seita.1G144000, Seita.1G223600, Seita.5G091500, Seita.3G165200, Seita.2G032900, Seita.4G284900, Seita.2G127800, Seita.9G321800, Seita.6G019900, Seita.4G037500, Seita.3G196900, Seita.3G213600, Seita.4G289700, Seita.5G267800, Seita.1G004700,
Seita.3G097200, Seita.2G242000, Seita.9G209000, Seita.9G426200, Seita.8G242200, Seita.9G002300, Seita.9G331500, Seita.6G103000, Seita.1G278600, Seita.5G132400, Seita.3G199700, Seita.3G280400, Seita.8G108300, Seita.2G028600, Seita.5G203300, Seita.6G230500, Seita.2G064500, Seita.1G120100, Seita.3G345600, Seita.4G047000, Seita.2G290900, Seita.2G021800, Seita.5G137600, Seita.2G123900, Seita.9G528100,
Seita.6G219000, Seita.5G163700, Seita.5G251400, Seita.2G198300, Seita.6G016800, Seita.2G015600, Seita.3G187200, Seita.3G017600, Seita.2G035500, Seita.2G260300, Seita.9G390500, Seita.9G187200, Seita.1G354400, Seita.8G194700, Seita.8G025400, Seita.3G307500, Seita.7G181700, Seita.2G004000, Seita.2G005300, Seita.2G049200, Seita.3G172900, Seita.6G184200, Seita.3G280800, Seita.8G091900, Seita.4G051500,
Seita.8G066100, Seita.5G434200, Seita.2G314600, Seita.5G139200, Seita.7G084400, Seita.3G109600, Seita.J031300, Seita.3G082400, Seita.8G086200, Seita.9G575600, Seita.1G279600, Seita.5G005600, Seita.1G101400, Seita.3G356600, Seita.9G508100, Seita.4G099000, Seita.J004100, Seita.9G515600, Seita.3G254600, Seita.1G236500, Seita.2G311100, Seita.6G194900, Seita.8G057700, Seita.4G047700, Seita.2G188100,
Seita.1G379200, Seita.3G385500, Seita.9G018400, Seita.7G157000, Seita.5G445100, Seita.3G192500, Seita.9G445600, Seita.6G111100, Seita.5G186700, Seita.8G206500, Seita.3G119600, Seita.5G351300, Seita.1G338800, Seita.5G354300, Seita.5G415900, Seita.2G295700, Seita.3G139400, Seita.9G430500, Seita.9G378900, Seita.7G017200, Seita.4G094900, Seita.5G163900, Seita.1G217800, Seita.3G321400, Seita.6G123800,
Seita.4G159300, Seita.5G306100, Seita.9G412100, Seita.8G005800, Seita.3G095800, Seita.9G421800, Seita.7G129800, Seita.8G101500, Seita.9G044600, Seita.4G030000, Seita.9G182900, Seita.4G273800, Seita.5G115000, Seita.5G082000, Seita.5G206700, Seita.9G354300, Seita.1G374500, Seita.9G095400, Seita.6G045600, Seita.5G152100, Seita.9G276600, Seita.5G382600, Seita.8G073700, Seita.2G143600, Seita.3G020000,
Seita.5G042500, Seita.1G035200, Seita.1G030300, Seita.2G434600, Seita.7G139500, Seita.1G373300, Seita.5G468000, Seita.6G249000, Seita.2G073200, Seita.4G163500, Seita.2G104800, Seita.8G057500, Seita.8G106000, Seita.2G118400, Seita.2G337800, Seita.4G015900, Seita.1G142200, Seita.2G248100, Seita.8G028800, Seita.9G246300, Seita.3G313700, Seita.1G072800, Seita.9G033700, Seita.7G299300, Seita.3G333900,
Seita.9G137300, Seita.1G252100, Seita.9G183400, Seita.9G315300, Seita.1G317200, Seita.9G402700, Seita.2G156600, Seita.9G396700, Seita.2G337600, Seita.2G099800, Seita.3G128600, Seita.8G167800, Seita.1G296800, Seita.9G502800, Seita.7G221000, Seita.4G123500, Seita.8G209200, Seita.2G038200, Seita.1G027300, Seita.2G138100, Seita.2G377900, Seita.3G343700, Seita.2G022200, Seita.5G072400, Seita.1G058300,
Seita.6G199500, Seita.3G382800, Seita.8G129200, Seita.6G076400, Seita.2G106500, Seita.3G074700, Seita.5G296000, Seita.4G237600, Seita.3G284500, Seita.4G239900, Seita.7G315500, Seita.4G189400, Seita.3G114100, Seita.2G114100, Seita.4G022900, Seita.1G112200, Seita.4G243300, Seita.4G287900, Seita.7G209800, Seita.9G357000, Seita.7G253300, Seita.J011800, Seita.7G222900, Seita.4G184500, Seita.4G147700,
Seita.3G160200, Seita.4G001600, Seita.8G206600, Seita.2G390700, Seita.8G223200, Seita.9G105200, Seita.4G206200, Seita.9G332400, Seita.9G547100, Seita.5G461700, Seita.6G247600, Seita.1G247700, Seita.1G195600, Seita.6G226000, Seita.1G177300, Seita.9G366900, Seita.3G027200, Seita.4G184100, Seita.1G370700, Seita.8G145200, Seita.9G179300, Seita.1G301500, Seita.6G245600, Seita.1G357000, Seita.9G410400,
Seita.5G131200, Seita.3G268300, Seita.5G463300, Seita.9G087300, Seita.7G173400, Seita.4G092600, Seita.5G154200, Seita.9G208900, Seita.2G358100, Seita.8G248100, Seita.3G114800, Seita.5G289200, Seita.5G188700, Seita.6G144500, Seita.7G030900, Seita.9G483200, Seita.6G186400, Seita.4G074200, Seita.9G177200, Seita.7G178300, Seita.3G309100, Seita.5G067600, Seita.5G009100, Seita.9G313300, Seita.9G021500,
Seita.5G174900, Seita.8G166500, Seita.9G403900, Seita.2G419500, Seita.9G116200, Seita.1G212800, Seita.1G072900, Seita.J031600, Seita.7G225300, Seita.3G009200, Seita.6G082600, Seita.2G035300, Seita.1G205600, Seita.9G265600, Seita.9G265100, Seita.3G151600, Seita.2G428400, Seita.7G330700, Seita.3G204600, Seita.9G225700, Seita.2G285200, Seita.4G027000, Seita.1G028500, Seita.5G393100, Seita.8G123900,
Seita.5G217500, Seita.3G257600, Seita.2G153300, Seita.8G001100, Seita.1G101600, Seita.2G131400, Seita.1G245200, Seita.9G328100, Seita.3G001900, Seita.5G236500, Seita.3G127000, Seita.5G043100, Seita.4G206700, Seita.5G418500, Seita.2G388100, Seita.3G385700, Seita.1G363600, Seita.1G000700, Seita.4G008800, Seita.4G194700, Seita.4G184400, Seita.9G550300, Seita.9G132100, Seita.3G382600, Seita.6G096600,
Seita.7G157500, Seita.9G561600, Seita.5G244200, Seita.9G061800, Seita.2G078400, Seita.3G003600, Seita.8G167900, Seita.2G332100, Seita.4G015800, Seita.6G116600, Seita.1G210100, Seita.5G090000, Seita.3G182000, Seita.9G251600, Seita.4G017800, Seita.1G096500, Seita.5G140200, Seita.4G144900, Seita.6G136500, Seita.5G220100, Seita.7G074400, Seita.1G244300, Seita.6G132500, Seita.4G011800, Seita.5G301600,
Seita.6G147200, Seita.5G276100, Seita.2G142100, Seita.3G089200, Seita.3G336300, Seita.2G004700, Seita.2G011600, Seita.9G003600, Seita.1G083600, Seita.7G126600, Seita.4G136200, Seita.3G202200, Seita.5G064200, Seita.2G277800, Seita.8G037800, Seita.4G187000, Seita.2G060900, Seita.5G136000, Seita.9G284200, Seita.5G265900, Seita.2G114200, Seita.4G243200, Seita.9G555600, Seita.1G369600, Seita.4G106000,
Seita.1G212700, Seita.5G066800, Seita.5G090700, Seita.3G232400, Seita.9G161100, Seita.8G121100, Seita.1G317300, Seita.2G397700, Seita.5G424300, Seita.1G245800, Seita.2G369900, Seita.9G130200, Seita.9G435900, Seita.8G197300, Seita.4G181200, Seita.5G400000, Seita.6G146200, Seita.5G251200, Seita.9G448100, Seita.9G385100, Seita.8G084700, Seita.3G060200, Seita.3G318300, Seita.7G058700, Seita.3G385000,
Seita.4G011300, Seita.4G168400, Seita.4G046600, Seita.5G442600, Seita.2G370100, Seita.J002500, Seita.2G104500, Seita.5G033200, Seita.7G285300, Seita.8G059300, Seita.2G282100, Seita.6G232100, Seita.2G327900, Seita.5G075500, Seita.1G002700, Seita.2G244900, Seita.6G161500, Seita.2G288100, Seita.2G084600, Seita.1G380400, Seita.2G381300, Seita.4G038500, Seita.4G135500, Seita.1G105800, Seita.8G039900,
Seita.9G178100, Seita.1G152200, Seita.6G050500, Seita.6G059700, Seita.6G005800, Seita.2G048700, Seita.2G072700, Seita.5G413300, Seita.9G126400, Seita.3G031300, Seita.9G524700, Seita.5G307800, Seita.1G257700, Seita.8G027200, Seita.1G217100, Seita.3G361800, Seita.4G101900, Seita.3G086200, Seita.6G195200, Seita.4G209700, Seita.5G304900, Seita.5G137800, Seita.3G398200, Seita.4G197300, Seita.2G046500,
Seita.1G308100, Seita.1G254000, Seita.5G346500, Seita.6G231100, Seita.3G185100, Seita.8G148000, Seita.6G173900, Seita.1G237500, Seita.5G021900, Seita.6G109300, Seita.2G012200, Seita.9G043200, Seita.3G232500, Seita.5G200500, Seita.4G060000, Seita.3G082200, Seita.9G374600, Seita.9G073700, Seita.2G075000, Seita.5G464600, Seita.3G406200, Seita.6G148600, Seita.2G390000, Seita.2G064800, Seita.1G242300,
Seita.3G027800, Seita.1G086000, Seita.9G145500, Seita.9G147500, Seita.5G461500, Seita.2G362200, Seita.9G272900, Seita.3G197900, Seita.5G023900, Seita.9G131600, Seita.9G015100, Seita.3G025700, Seita.9G195200, Seita.2G232300, Seita.4G093400, Seita.1G243000, Seita.2G170500, Seita.3G101800, Seita.3G372900, Seita.2G286000, Seita.6G020800, Seita.3G265000, Seita.2G438100, Seita.6G255500, Seita.2G333200,
Seita.1G052000, Seita.5G156600, Seita.8G228200, Seita.9G067600, Seita.7G063100, Seita.5G040500, Seita.9G127500, Seita.6G186700, Seita.5G243300, Seita.9G535400, Seita.2G076500, Seita.4G076000, Seita.3G202100, Seita.1G014100, Seita.9G190600, Seita.1G103000, Seita.2G161900, Seita.2G066300, Seita.4G190100, Seita.7G028100, Seita.5G011500, Seita.6G090800, Seita.4G222700, Seita.3G383300, Seita.1G235900,
Seita.6G082300, Seita.8G053700, Seita.4G227500, Seita.9G490600, Seita.2G057400, Seita.3G374800, Seita.5G460900, Seita.8G250000, Seita.4G231000, Seita.8G083300, Seita.2G024200, Seita.4G053200, Seita.1G286000, Seita.6G083500, Seita.1G325300, Seita.4G259800, Seita.1G357500, Seita.5G321100, Seita.9G355700, Seita.4G175400, Seita.5G135200, Seita.5G111700, Seita.9G230100, Seita.9G096200, Seita.7G172000,
Seita.8G157800, Seita.6G209800, Seita.2G385600, Seita.5G110800, Seita.9G063800, Seita.1G096900, Seita.5G259300, Seita.2G437200, Seita.4G146000, Seita.1G161300, Seita.2G013300, Seita.9G342700, Seita.9G036200, Seita.9G382200, Seita.1G105700, Seita.9G193300, Seita.4G131800, Seita.1G214400, Seita.3G330400, Seita.8G071000, Seita.9G227300, Seita.1G360900, Seita.1G261200, Seita.8G097500, Seita.3G110400,
Seita.4G095600, Seita.9G230400, Seita.3G112200, Seita.2G258400, Seita.6G049300, Seita.9G527600, Seita.4G068200, Seita.3G278400, Seita.9G438600, Seita.1G072400, Seita.7G238200, Seita.7G153400, Seita.8G202200, Seita.7G289700, Seita.7G085500, Seita.6G147000, Seita.7G188200, Seita.2G393800, Seita.7G003400, Seita.7G288800, Seita.9G289400, Seita.2G346900, Seita.2G399300, Seita.9G181200, Seita.4G046900,
Seita.8G062200, Seita.1G289500, Seita.9G471300, Seita.9G439000, Seita.5G142800, Seita.J024300, Seita.3G310500, Seita.6G007500, Seita.5G085700, Seita.5G204700, Seita.4G012200, Seita.3G089600, Seita.2G384400, Seita.9G117500, Seita.2G201500, Seita.1G269200, Seita.3G381100, Seita.7G314900, Seita.9G122400, Seita.1G251500, Seita.9G523300, Seita.2G099900, Seita.1G118800, Seita.9G128200, Seita.5G444600,
Seita.4G082700, Seita.9G309400, Seita.2G284900, Seita.1G111700, Seita.2G321700, Seita.3G384100, Seita.2G227900, Seita.2G128700, Seita.2G086700, Seita.5G443800, Seita.4G068100, Seita.2G089500, Seita.5G425300, Seita.2G159900, Seita.6G143200, Seita.4G196200, Seita.2G383300, Seita.3G093200, Seita.8G005600, Seita.4G183500, Seita.1G100800, Seita.9G462600, Seita.5G456700, Seita.3G405400, Seita.4G100700,
Seita.9G156900, Seita.5G046200, Seita.9G477300, Seita.8G021100, Seita.4G235200, Seita.1G158200, Seita.1G303400, Seita.7G147300, Seita.4G022800, Seita.3G091200, Seita.9G100400, Seita.1G167000, Seita.4G039000, Seita.1G077600, Seita.2G441700, Seita.5G150400, Seita.3G010700, Seita.9G044800, Seita.5G077500, Seita.9G498000, Seita.9G245800, Seita.8G094400, Seita.4G280200, Seita.9G431200, Seita.3G006600,
Seita.1G036200, Seita.2G167000, Seita.4G154600, Seita.3G147700, Seita.8G000400, Seita.5G294500, Seita.5G423100, Seita.5G343300, Seita.4G273100, Seita.4G036500, Seita.4G287300, Seita.3G408700, Seita.9G308200, Seita.8G188200, Seita.9G484400, Seita.7G306900, Seita.7G290800, Seita.9G563200, Seita.3G080000, Seita.3G365500, Seita.5G207300, Seita.1G281900, Seita.3G025600, Seita.1G221900, Seita.9G196200,
Seita.6G207200, Seita.9G077400, Seita.2G263200, Seita.4G211600, Seita.1G322900, Seita.9G474100, Seita.9G354400, Seita.1G097300, Seita.1G098800, Seita.6G041900, Seita.6G209900, Seita.8G108200, Seita.3G059900, Seita.1G321700, Seita.8G129700, Seita.5G111100, Seita.9G221100, Seita.7G185800, Seita.J029900, Seita.3G087000, Seita.5G369700, Seita.3G399600, Seita.6G171400, Seita.4G154900, Seita.5G079700,
Seita.1G251200, Seita.4G039100, Seita.5G324700, Seita.1G108800, Seita.5G175400, Seita.3G056200, Seita.7G057800, Seita.9G209100, Seita.3G281200, Seita.3G298000, Seita.9G032800, Seita.9G294400, Seita.9G111800, Seita.9G196100, Seita.5G086300, Seita.1G219200, Seita.9G370600, Seita.6G198900, Seita.8G161500, Seita.5G094000, Seita.7G115200, Seita.5G129400, Seita.3G140600, Seita.5G343400, Seita.2G365200,
Seita.3G080100, Seita.5G053700, Seita.9G245300, Seita.1G127100, Seita.6G047200, Seita.6G039400, Seita.6G004600, Seita.8G040300, Seita.3G335600, Seita.3G240600, Seita.2G371900, Seita.1G184800, Seita.2G317900, Seita.1G099900, Seita.2G425600, Seita.9G145700, Seita.8G174700, Seita.3G103500, Seita.9G469900, Seita.5G252500, Seita.9G059700, Seita.1G203800, Seita.7G322900, Seita.5G173200, Seita.3G288100,
Seita.5G110000, Seita.7G013900, Seita.4G212600, Seita.1G041500, Seita.6G246800, Seita.3G133500, Seita.8G150700, Seita.5G136600, Seita.9G562800, Seita.7G038800, Seita.2G100700, Seita.5G002600, Seita.7G050500, Seita.7G099400, Seita.4G148400, Seita.9G009600, Seita.1G339100, Seita.6G109700, Seita.7G107700, Seita.9G324200, Seita.1G196800, Seita.6G083400, Seita.3G125700, Seita.4G024300, Seita.8G220200,
Seita.7G223000, Seita.1G211900, Seita.7G115600, Seita.2G074000, Seita.7G253000, Seita.5G214500, Seita.7G054600, Seita.9G325600, Seita.9G010300, Seita.9G382900, Seita.9G102600, Seita.7G085800, Seita.2G345800, Seita.5G431400, Seita.5G024200, Seita.1G080000, Seita.2G008400, Seita.9G344400, Seita.9G188900, Seita.2G364300, Seita.2G095800, Seita.9G019000, Seita.3G398000, Seita.9G353500, Seita.9G418600,
Seita.9G224800, Seita.6G188700, Seita.9G031700, Seita.7G254100, Seita.7G292700, Seita.6G238600, Seita.4G206800, Seita.7G108200, Seita.1G372700, Seita.9G566700, Seita.4G032700, Seita.7G238800, Seita.9G264200, Seita.1G296900, Seita.9G140400, Seita.9G545300, Seita.1G166100, Seita.8G078300, Seita.3G116600, Seita.8G028300, Seita.2G261700, Seita.3G074100, Seita.8G137400, Seita.5G325000, Seita.1G216100,
Seita.3G287900, Seita.2G150700, Seita.5G002200, Seita.3G261400, Seita.7G312000, Seita.7G268500, Seita.1G320900, Seita.5G141600, Seita.9G538300, Seita.4G181700, Seita.1G149500, Seita.7G086900, Seita.3G343900, Seita.9G172400, Seita.1G075300, Seita.4G210600, Seita.1G118200, Seita.5G461900, Seita.7G285800, Seita.2G072000, Seita.1G162500, Seita.6G150000, Seita.1G166700, Seita.3G261700, Seita.3G229100,
Seita.4G145700, Seita.6G182900, Seita.6G210200, Seita.3G255600, Seita.2G000800, Seita.9G026500, Seita.4G276800, Seita.2G397600, Seita.5G204100, Seita.1G050200, Seita.9G248800, Seita.8G137300, Seita.4G268500, Seita.9G258100, Seita.6G075500, Seita.5G120100, Seita.5G113400, Seita.9G395800, Seita.6G112300, Seita.8G079200, Seita.2G386500, Seita.3G271800, Seita.4G187100, Seita.9G369600, Seita.9G308900,
Seita.2G416400, Seita.9G012200, Seita.4G089200, Seita.3G088100, Seita.7G177200, Seita.2G015400, Seita.6G026300, Seita.2G042900, Seita.7G023400, Seita.9G241200, Seita.4G009800, Seita.2G152300, Seita.4G169000, Seita.9G409100, Seita.6G057700, Seita.6G185000, Seita.4G028700, Seita.4G229400, Seita.9G247400, Seita.9G470100, Seita.5G260800, Seita.5G261500, Seita.4G287600, Seita.6G099300, Seita.1G159500,
Seita.9G285900, Seita.3G390900, Seita.9G282000, Seita.9G375300, Seita.7G237800, Seita.2G315800, Seita.8G237300, Seita.5G003800, Seita.9G465400, Seita.5G448600, Seita.1G367500, Seita.4G012800, Seita.6G184000, Seita.5G020900, Seita.7G150100, Seita.7G106400, Seita.1G005900, Seita.1G053600, Seita.7G291800, Seita.4G037400, Seita.1G274200, Seita.9G448700, Seita.5G042600, Seita.3G081500, Seita.6G042300,
Seita.2G155900, Seita.9G145800, Seita.6G205800, Seita.4G267800, Seita.6G140800, Seita.3G271200, Seita.4G040000, Seita.6G229900, Seita.1G095500, Seita.1G043800, Seita.2G050000, Seita.9G498800, Seita.4G023200, Seita.1G164800, Seita.5G266000, Seita.6G046900, Seita.3G348700, Seita.7G071000, Seita.8G172800, Seita.7G015700, Seita.6G178000, Seita.2G051500, Seita.7G047800, Seita.8G216500, Seita.7G294400,
Seita.J027400, Seita.5G205300, Seita.6G166400, Seita.3G323400, Seita.4G128200, Seita.1G107200, Seita.1G106200, Seita.2G324000, Seita.7G170300, Seita.5G086400, Seita.7G253900, Seita.1G308700, Seita.4G047400, Seita.2G085500, Seita.7G051700, Seita.9G391900, Seita.5G283200, Seita.3G107200, Seita.7G068300, Seita.7G086600, Seita.2G284800, Seita.9G474300, Seita.7G229600, Seita.8G171100, Seita.3G123900,
Seita.7G276600, Seita.3G095900, Seita.9G061400, Seita.9G032900, Seita.1G143600, Seita.3G162400, Seita.6G102000, Seita.1G120400, Seita.6G164500, Seita.7G103300, Seita.4G261000, Seita.1G007300, Seita.2G348800, Seita.3G271900, Seita.5G040100, Seita.2G015300, Seita.5G177300, Seita.9G567500, Seita.2G014500, Seita.1G043600, Seita.3G234100, Seita.9G466700, Seita.1G321400, Seita.5G084800, Seita.1G040200,
Seita.1G074200, Seita.2G221300, Seita.7G220100, Seita.7G031000, Seita.9G067000, Seita.9G123800, Seita.2G275900, Seita.9G375700, Seita.5G331600, Seita.1G360100, Seita.4G016400, Seita.9G289900, Seita.9G557500, Seita.3G209700, Seita.2G393300, Seita.8G064900, Seita.6G109200, Seita.9G544500, Seita.2G440500, Seita.7G239200, Seita.6G206700, Seita.9G078900, Seita.6G111900, Seita.9G198600, Seita.3G189300,
Seita.6G236000, Seita.9G046700, Seita.5G055800, Seita.2G443000, Seita.6G064200, Seita.9G400100, Seita.2G403200, Seita.8G168600, Seita.6G032600, Seita.8G070000, Seita.9G125700, Seita.6G034200, Seita.2G378500, Seita.5G128900, Seita.9G204000, Seita.9G491500, Seita.8G155400, Seita.5G376700, Seita.3G405900, Seita.4G083800, Seita.4G131600, Seita.9G017400, Seita.2G307800, Seita.3G385600, Seita.1G070300,
Seita.1G246300, Seita.6G097000, Seita.5G406000, Seita.7G055900, Seita.1G009300, Seita.7G138700, Seita.7G245400, Seita.6G207300, Seita.2G333100, Seita.2G238300, Seita.2G047500, Seita.9G532700, Seita.8G095000, Seita.9G261700, Seita.7G168800, Seita.9G420200, Seita.7G094200, Seita.1G081000, Seita.8G055900, Seita.8G043600, Seita.2G426600, Seita.8G247100, Seita.2G366300, Seita.3G356300, Seita.9G476600,
Seita.6G081300, Seita.7G272800, Seita.2G389300, Seita.8G203800, Seita.4G143700, Seita.8G180400, Seita.2G129300, Seita.4G056100, Seita.9G445100, Seita.2G080300, Seita.9G437500, Seita.9G295900, Seita.1G273900, Seita.1G332800, Seita.6G182200, Seita.9G278600, Seita.9G274300, Seita.9G295700, Seita.3G304800, Seita.8G189000, Seita.2G376100, Seita.9G320300, Seita.2G326600, Seita.5G034100, Seita.1G277400,
Seita.6G104500, Seita.4G175800, Seita.7G034200, Seita.9G293300, Seita.4G149300, Seita.8G174500, Seita.6G148200, Seita.8G141900, Seita.8G019400, Seita.9G027400, Seita.2G042300, Seita.5G236100, Seita.4G212000, Seita.8G197100, Seita.9G193800, Seita.9G328900, Seita.5G157100, Seita.3G129000, Seita.2G192200, Seita.6G084700, Seita.1G104300, Seita.7G333400, Seita.6G060600, Seita.3G140300, Seita.3G209200,
Seita.7G258500, Seita.3G244000, Seita.9G411800, Seita.9G346900, Seita.3G146400, Seita.9G384300, Seita.8G229100, Seita.4G144800, Seita.2G152100, Seita.9G192500, Seita.3G276200, Seita.2G439700, Seita.8G131300, Seita.6G131700, Seita.9G251500, Seita.5G194700, Seita.3G271100, Seita.9G519600, Seita.9G572800, Seita.2G033600, Seita.4G074000, Seita.3G135300, Seita.2G010200, Seita.9G372400, Seita.2G072900,
Seita.5G120900, Seita.3G120500, Seita.5G198500, Seita.8G051600, Seita.5G333400, Seita.9G333600, Seita.1G029300, Seita.2G423500, Seita.2G330800, Seita.7G069100, Seita.9G169600, Seita.3G401200, Seita.5G324900, Seita.1G148400, Seita.7G103700, Seita.8G119200, Seita.7G010800, Seita.4G045700, Seita.9G340100, Seita.2G312500, Seita.1G289800, Seita.9G054500, Seita.2G259300, Seita.3G124800, Seita.2G316000,
Seita.1G006400, Seita.7G145100, Seita.5G011100, Seita.1G179600, Seita.8G152400, Seita.5G178300, Seita.5G337000, Seita.7G156900, Seita.1G371500, Seita.1G095200, Seita.2G010500, Seita.5G172200, Seita.9G415300, Seita.2G406900, Seita.2G170300, Seita.2G178000, Seita.4G062700, Seita.6G251700, Seita.2G121300, Seita.3G191200, Seita.6G074000, Seita.2G341000, Seita.2G342100, Seita.4G168200, Seita.3G099000,
Seita.4G279000, Seita.2G314200, Seita.9G428300, Seita.3G137400, Seita.6G201500, Seita.9G179400, Seita.9G151000, Seita.8G197400, Seita.2G170200, Seita.5G085400, Seita.2G393500, Seita.7G309600, Seita.3G027000, Seita.7G213700, Seita.7G293800, Seita.1G212500, Seita.7G176500, Seita.4G257300, Seita.2G300200, Seita.7G019000, Seita.2G186500, Seita.3G247200, Seita.3G188100, Seita.4G215900, Seita.5G226100,
Seita.7G127100, Seita.2G360600, Seita.6G236600, Seita.2G389200, Seita.1G182700, Seita.6G148900, Seita.7G203400, Seita.3G024800, Seita.8G106100, Seita.1G089800, Seita.2G038300, Seita.2G383200, Seita.4G014900, Seita.6G030200, Seita.3G210500, Seita.2G397500, Seita.1G265200, Seita.8G250400, Seita.6G059900, Seita.6G002600, Seita.5G207400, Seita.9G194900, Seita.8G133200, Seita.3G204700, Seita.9G130500,
Seita.9G175000, Seita.5G272400, Seita.2G441800, Seita.4G238400, Seita.1G194800, Seita.7G140500, Seita.3G154000, Seita.2G203700, Seita.1G153400, Seita.5G052100, Seita.6G179700, Seita.3G328100, Seita.5G215300, Seita.2G377500, Seita.9G541400, Seita.2G416700, Seita.4G083000, Seita.9G068700, Seita.9G200500, Seita.5G311900, Seita.4G141400, Seita.9G319700, Seita.5G300100, Seita.3G074500, Seita.4G063900,
Seita.5G036200, Seita.2G181300, Seita.1G108300, Seita.3G195700, Seita.3G018900, Seita.7G335500, Seita.6G129800, Seita.2G278200, Seita.4G113100, Seita.5G272100, Seita.1G035000, Seita.7G310400, Seita.2G323600, Seita.2G163100, Seita.3G215300, Seita.2G288800, Seita.2G265400, Seita.9G200200, Seita.7G240800, Seita.2G027800, Seita.5G065200, Seita.3G044200, Seita.5G341600, Seita.1G067100, Seita.2G282000,
Seita.9G197100, Seita.4G191000, Seita.2G098700, Seita.2G111600, Seita.5G249100, Seita.1G352600, Seita.6G156300, Seita.7G039700, Seita.7G110600, Seita.9G248500, Seita.8G081800, Seita.6G018600, Seita.9G353600, Seita.6G019800, Seita.7G128100, Seita.3G034700, Seita.9G037800, Seita.2G033200, Seita.6G225900, Seita.5G327200, Seita.7G054000, Seita.6G119800, Seita.9G277800, Seita.7G088400, Seita.6G066400,
Seita.5G017500, Seita.3G385800, Seita.5G433100, Seita.3G256500, Seita.9G354700, Seita.1G096800, Seita.4G219900, Seita.9G131700, Seita.5G264200, Seita.7G159700, Seita.9G279200, Seita.4G014200, Seita.4G045600, Seita.6G157500, Seita.5G439800, Seita.9G085300, Seita.3G132000, Seita.7G275800, Seita.1G026900, Seita.4G196300, Seita.3G071100, Seita.6G168800, Seita.J012100, Seita.3G182700, Seita.6G225500,
Seita.6G032400, Seita.5G443500, Seita.1G172000, Seita.3G297300, Seita.1G258600, Seita.3G333000, Seita.9G310000, Seita.2G222200, Seita.6G006500, Seita.1G127400, Seita.2G015900, Seita.3G272200, Seita.2G158400, Seita.8G053900, Seita.1G177800, Seita.4G070000, Seita.8G204500, Seita.6G211400, Seita.4G170900, Seita.1G213400, Seita.2G020900, Seita.2G391000, Seita.2G091600, Seita.3G140400, Seita.4G039800,
Seita.8G146200, Seita.3G341600, Seita.7G271900, Seita.2G133200, Seita.2G203400, Seita.8G191000, Seita.5G231400, Seita.2G149900, Seita.8G176700, Seita.9G426400, Seita.3G324300, Seita.9G063500, Seita.8G202100, Seita.9G483900, Seita.6G138000, Seita.6G175000, Seita.1G079300, Seita.5G343500, Seita.4G024200, Seita.5G443400, Seita.1G318700, Seita.7G043400, Seita.4G062500, Seita.7G212900, Seita.3G376900,
Seita.2G418300, Seita.1G159100, Seita.6G123300, Seita.9G310100, Seita.7G273800, Seita.3G248300, Seita.4G263500, Seita.9G042600, Seita.9G069600, Seita.3G124600, Seita.2G062900, Seita.6G178300, Seita.1G200800, Seita.5G068500, Seita.6G252600, Seita.9G390400, Seita.6G019500, Seita.5G154000, Seita.9G149900, Seita.4G114000, Seita.7G219400, Seita.9G412300, Seita.9G533500, Seita.4G259400, Seita.3G218100,
Seita.3G031900, Seita.8G132700, Seita.9G073000, Seita.6G109000, Seita.7G228400, Seita.8G059400, Seita.4G258200, Seita.9G022600, Seita.6G086300, Seita.9G192200, Seita.3G326600, Seita.4G012100, Seita.2G093300, Seita.3G071700, Seita.2G315300, Seita.5G001100, Seita.6G254900, Seita.9G414900, Seita.9G164300, Seita.8G199000, Seita.3G202400, Seita.7G195900, Seita.8G169800, Seita.5G059000, Seita.3G387700,
Seita.5G422800, Seita.4G267100, Seita.2G173400, Seita.3G376800, Seita.2G251000, Seita.5G109900, Seita.2G127200, Seita.7G271800, Seita.1G287000, Seita.1G379900, Seita.7G329600, Seita.1G010000, Seita.4G266000, Seita.1G344600, Seita.8G164000, Seita.2G443200, Seita.1G046700, Seita.9G398600, Seita.2G376300, Seita.5G186000, Seita.2G160700, Seita.6G133500, Seita.3G290200, Seita.4G148300, Seita.3G189700,
Seita.9G093300, Seita.9G386200, Seita.6G250900, Seita.6G238900, Seita.3G019000, Seita.9G061100, Seita.5G447700, Seita.4G257100, Seita.5G295900, Seita.1G170800, Seita.2G443700, Seita.3G262300, Seita.5G426200, Seita.2G245800, Seita.7G126000, Seita.9G164100, Seita.7G114700, Seita.1G061700, Seita.5G222400, Seita.9G021800, Seita.9G403400, Seita.1G013400, Seita.8G087700, Seita.9G013700, Seita.2G047400,
Seita.1G120800, Seita.2G084700, Seita.4G122400, Seita.7G304500, Seita.1G211500, Seita.9G382000, Seita.1G177900, Seita.9G206800, Seita.1G002900, Seita.2G225700, Seita.3G184500, Seita.5G350100, Seita.4G114300, Seita.3G277800, Seita.5G373200, Seita.2G215700, Seita.9G163900, Seita.7G155500, Seita.9G344800, Seita.1G125400, Seita.7G272200, Seita.3G383900, Seita.2G025800, Seita.3G397000, Seita.4G103500,
Seita.6G012100, Seita.2G407400, Seita.4G181800, Seita.9G149700, Seita.9G394900, Seita.7G254200, Seita.1G226100, Seita.1G357200, Seita.5G453000, Seita.1G182500, Seita.3G193500, Seita.7G102800, Seita.4G053300, Seita.7G057500, Seita.7G021400, Seita.5G019300, Seita.9G256500, Seita.1G108400, Seita.6G123000, Seita.9G132400, Seita.9G177400, Seita.7G167100, Seita.2G376000, Seita.9G216800, Seita.6G045200,
Seita.9G133700, Seita.7G003700, Seita.5G462400, Seita.5G184500, Seita.3G169700, Seita.5G248200, Seita.8G176200, Seita.5G360300, Seita.3G280600, Seita.7G123700, Seita.1G118300, Seita.8G164400, Seita.5G046000, Seita.1G369200, Seita.9G145400, Seita.7G186400, Seita.5G319200, Seita.9G485900, Seita.J000100, Seita.8G163500, Seita.5G266200, Seita.4G156400, Seita.2G008800, Seita.3G126000, Seita.8G176500,
Seita.5G390700, Seita.4G020200, Seita.2G083200, Seita.1G009500, Seita.5G202300, Seita.1G105600, Seita.4G290800, Seita.9G526000, Seita.9G350200, Seita.9G354600, Seita.1G292500, Seita.9G272800, Seita.6G211300, Seita.3G366600, Seita.8G117800, Seita.2G374800, Seita.5G029400, Seita.2G391900, Seita.4G107400, Seita.4G020400, Seita.5G384400, Seita.9G337500, Seita.5G108600, Seita.6G165800, Seita.8G047200,
Seita.5G431000, Seita.6G020600, Seita.4G117900, Seita.5G354900, Seita.5G454100, Seita.8G063300, Seita.9G569700, Seita.8G223500, Seita.9G070900, Seita.6G198700, Seita.9G163000, Seita.2G078700, Seita.7G047300, Seita.4G255600, Seita.6G240500, Seita.3G277600, Seita.2G060000, Seita.1G087700, Seita.8G252900, Seita.8G201600, Seita.1G205700, Seita.1G276600, Seita.3G182500, Seita.5G375000, Seita.1G317000,
Seita.7G210900, Seita.1G066900, Seita.5G203600, Seita.3G039900, Seita.6G093700, Seita.8G039800, Seita.1G096300, Seita.2G014100, Seita.7G252500, Seita.8G006600, Seita.9G035000, Seita.3G033400, Seita.1G257500, Seita.1G368700, Seita.1G263400, Seita.7G234100, Seita.1G046300, Seita.2G357900, Seita.5G397200, Seita.9G218200, Seita.3G162300, Seita.7G035500, Seita.9G529300, Seita.9G086800, Seita.9G579200,
Seita.1G204200, Seita.9G204800, Seita.4G248800, Seita.7G317900, Seita.2G177900, Seita.1G223200, Seita.9G110800, Seita.2G225400, Seita.3G409300, Seita.9G210100, Seita.5G196400, Seita.9G354800, Seita.9G461500, Seita.2G407100, Seita.5G240100, Seita.9G350100, Seita.9G252300, Seita.1G047500, Seita.1G074100, Seita.1G031000, Seita.7G272500, Seita.5G028200, Seita.2G317800, Seita.5G087000, Seita.8G166100,
Seita.4G164100, Seita.5G379000, Seita.4G157200, Seita.1G304200, Seita.9G571100, Seita.3G128400, Seita.1G225400, Seita.7G200700, Seita.9G538600, Seita.4G132700, Seita.6G066900, Seita.6G180000, Seita.4G260600, Seita.2G039600, Seita.3G019700, Seita.9G560700, Seita.1G141200, Seita.9G528000, Seita.2G272500, Seita.8G178600, Seita.1G297600, Seita.5G254700, Seita.2G048600, Seita.8G021300, Seita.9G351600,
Seita.2G418900, Seita.8G110500, Seita.1G158500, Seita.6G146300, Seita.2G321200, Seita.2G301200, Seita.9G186300, Seita.3G249900, Seita.4G235600, Seita.4G008300, Seita.2G095200, Seita.3G022700, Seita.4G270900, Seita.3G281800, Seita.4G290100, Seita.7G173100, Seita.8G166600, Seita.5G458400, Seita.2G149500, Seita.6G025800, Seita.2G085400, Seita.4G110900, Seita.3G116400, Seita.9G103300, Seita.3G169400,
Seita.8G119800, Seita.8G252600, Seita.8G038400, Seita.7G066700, Seita.2G009200, Seita.9G321200, Seita.2G030300, Seita.9G396800, Seita.4G002700, Seita.9G038200, Seita.1G075000, Seita.3G324700, Seita.5G368300, Seita.5G446200, Seita.1G008500, Seita.3G110500, Seita.8G108500, Seita.6G220100, Seita.6G174900, Seita.9G264500, Seita.9G232900, Seita.5G252400, Seita.7G116100, Seita.4G217400, Seita.5G171900,
Seita.8G241000, Seita.9G572200, Seita.4G057300, Seita.9G177700, Seita.3G402100, Seita.9G470200, Seita.4G094600, Seita.2G068200, Seita.5G164200, Seita.J029200, Seita.4G065100, Seita.5G182300, Seita.9G053400, Seita.4G228800, Seita.1G313800, Seita.2G069000, Seita.2G140300, Seita.5G189000, Seita.7G304600, Seita.1G131700, Seita.9G098800, Seita.6G227600, Seita.7G144100, Seita.8G045000, Seita.8G196500,
Seita.5G338900, Seita.5G067200, Seita.4G000500, Seita.6G217900, Seita.6G066000, Seita.6G179300, Seita.9G447400, Seita.2G374300, Seita.1G006200, Seita.9G091100, Seita.5G008100, Seita.2G235100, Seita.8G054200, Seita.3G207500, Seita.4G266100, Seita.3G256300, Seita.9G177300, Seita.5G391100, Seita.9G344900, Seita.9G336400, Seita.1G169900, Seita.2G194700, Seita.3G257000
